One carbon pool by folate in Drosophila persimilis
Subsystem of Path2Models BMID000000141359, a genome-scale metabolic model of Drosophila persimilis. It holds 25 reactions and 13 genes.
The model assigns no subsystems; reactions are grouped by the KEGG pathway of their KEGG reaction, so a group may be only a fragment of its pathway. Arrows are two-way because the pipeline did not curate directions.

1. 5,10-Methylenetetrahydrofolate:dUMP C-methyltransferase, EC 2.1.1.45
   (6R)-5,10-methylenetetrahydrofolate + dUMP ⇌ dTMP + dihydrofolate(2-)  (intracellular)
   Genes: LOC6596287 [Dper_GL26706]
   KEGG R02101

2. 5,6,7,8-tetrahydrofolate:NAD+ oxidoreductase, EC 1.5.1.3
   H(+) + NADH(2-) + dihydrofolate(2-) ⇌ (6S)-5,6,7,8-tetrahydrofolate + NAD(+)  (intracellular)
   Genes: Dhfr [Dper_GL22182]
   KEGG R00936

3. 5,10-methylenetetrahydrofolate:NAD+ oxidoreductase, EC 1.5.1.15, 1.5.1.5
   (6R)-5,10-methylenetetrahydrofolate + NAD(+) ⇌ NADH(2-) + (6R)-5,10-methenyltetrahydrofolate  (intracellular)
   Genes: Nmdmc [Dper_GL12491] or pug [Dper_GL11980]
   KEGG R01218

4. R04326, EC 2.1.2.2
   H2O + N(1)-(5-phospho-D-ribosyl)glycinamide(1-) + (6R)-5,10-methenyltetrahydrofolate ⇌ 2 H(+) + N(2)-formyl-N(1)-(5-phospho-D-ribosyl)glycinamide(2-) + (6S)-5,6,7,8-tetrahydrofolate  (intracellular)
   Genes: Gart [Dper_GL25777]
   KEGG R04326

5. 10-Formyltetrahydrofolate:5'-phosphoribosylglycinamide formyltransferase, EC 2.1.2.2
   H(+) + N(2)-formyl-N(1)-(5-phospho-D-ribosyl)glycinamide(2-) + (6S)-5,6,7,8-tetrahydrofolate ⇌ 10-formyltetrahydrofolate(2-) + N(1)-(5-phospho-D-ribosyl)glycinamide(1-)  (intracellular)
   Genes: Gart [Dper_GL25777] or pug [Dper_GL11980] or LOC6587343 [Dper_GL24458]
   KEGG R04325

6. 10-Formyltetrahydrofolate:5'-phosphoribosyl-5-amino-4-imidazolecarboxamide formyltransferase, EC 2.1.2.3
   10-formyltetrahydrofolate(2-) + 5-amino-1-(5-phospho-D-ribosyl)imidazole-4-carboxamide(2-) ⇌ 5-formamido-1-(5-phospho-D-ribosyl)imidazole-4-carboxamide(2-) + (6S)-5,6,7,8-tetrahydrofolate  (intracellular)
   Genes: LOC6587343 [Dper_GL24458] or pug [Dper_GL11980] or Gart [Dper_GL25777]
   KEGG R04560

7. 5,10-Methylenetetrahydrofolate:glycine hydroxymethyltransferase, EC 2.1.2.1
   (6R)-5,10-methylenetetrahydrofolate + H2O + glycine ⇌ L-serine + (6S)-5,6,7,8-tetrahydrofolate  (intracellular)
   Genes: Shmt [Dper_GL14967] or LOC6596646 [Dper_GL26626]
   KEGG R00945

8. S-aminomethyldihydrolipoylprotein:(6S)-tetrahydrofolate aminomethyltransferase (ammonia-forming), EC 2.1.2.10
   NH4(+) + dihydrolipoylprotein + (6R)-5,10-methylenetetrahydrofolate ⇌ (6S)-5,6,7,8-tetrahydrofolate + S(8)-aminomethyldihydrolipoylprotein  (intracellular)
   Genes: LOC6596646 [Dper_GL26626] or Shmt [Dper_GL14967]
   KEGG R04125

9. 5,6,7,8-tetrahydrofolate:NADP+ oxidoreductase, EC 1.5.1.3
   H(+) + dihydrofolate(2-) + NADPH ⇌ NADP(+) + (6S)-5,6,7,8-tetrahydrofolate  (intracellular)
   Genes: Dhfr [Dper_GL22182]
   KEGG R00939

10. dihydrofolate:NADP+ oxidoreductase, EC 1.5.1.3
   H(+) + NADPH + folate ⇌ dihydrofolate(2-) + NADP(+)  (intracellular)
   Genes: Dhfr [Dper_GL22182]
   KEGG R02236

11. dihydrofolate:NAD+ oxidoreductase, EC 1.5.1.3
   H(+) + NADH(2-) + folate ⇌ dihydrofolate(2-) + NAD(+)  (intracellular)
   Genes: Dhfr [Dper_GL22182]
   KEGG R02235

12. 5-methyltetrahydrofolate:NAD+ oxidoreductase, EC 1.5.1.20
   H(+) + NADH(2-) + (6R)-5,10-methylenetetrahydrofolate ⇌ 5-methyltetrahydrofolate(2-) + NAD(+)  (intracellular)
   Genes: LOC6598998 [Dper_GL22784]
   KEGG R07168

13. 5-methyltetrahydrofolate:NADP+ oxidoreductase, EC 1.5.1.20, 1.7.99.5
   H(+) + (6R)-5,10-methylenetetrahydrofolate + NADPH ⇌ 5-methyltetrahydrofolate(2-) + NADP(+)  (intracellular)
   Genes: LOC6598998 [Dper_GL22784]
   KEGG R01224

14. 5-Methyltetrahydrofolate:L-homocysteine S-methyltransferase, EC 2.1.1.13, 2.1.1.14
   L-methionine zwitterion + (6S)-5,6,7,8-tetrahydrofolate ⇌ homocysteine zwitterion + 5-methyltetrahydrofolate(2-)  (intracellular)
   Genes: LOC6589404 [Dper_GL19626]
   KEGG R00946

15. 5-methyltetrahydrofolate:ferredoxin oxidoreductase, EC 1.5.7.1
   2 H(+) + 2 reduced ferredoxin + (6R)-5,10-methylenetetrahydrofolate ⇌ 2 oxidized ferredoxin + 5-methyltetrahydrofolate(2-)  (intracellular)
   Genes: LOC6598998 [Dper_GL22784]
   KEGG R01217

16. 5,10-methylenetetrahydrofolate:NADP+ oxidoreductase, EC 1.5.1.5
   (6R)-5,10-methylenetetrahydrofolate + NADP(+) ⇌ (6R)-5,10-methenyltetrahydrofolate + NADPH  (intracellular)
   Genes: pug [Dper_GL11980] or Nmdmc [Dper_GL12491]
   KEGG R01220

17. 5,10-Methenyltetrahydrofolate 5-hydrolase (decyclizing), EC 3.5.4.9, 6.3.4.3
   H2O + (6R)-5,10-methenyltetrahydrofolate ⇌ H(+) + 10-formyltetrahydrofolate(2-)  (intracellular)
   Genes: pug [Dper_GL11980] or Nmdmc [Dper_GL12491]
   KEGG R01655

18. 10-Formyltetrahydrofolate:L-methionyl-tRNA N-formyltransferase, EC 2.1.2.9
   (6S)-5,6,7,8-tetrahydrofolate + N-formylmethionyl-tRNA(fMet) ⇌ 10-formyltetrahydrofolate(2-) + Met-tRNA(Met)  (intracellular)
   Genes: LOC6594892 [Dper_GL13743]
   KEGG R03940

19. 10-formyltetrahydrofolate:NADP+ oxidoreductase, EC 1.5.1.6
   H2O + 10-formyltetrahydrofolate(2-) + NADP(+) ⇌ H(+) + CO(2) + NADPH + (6S)-5,6,7,8-tetrahydrofolate  (intracellular)
   Genes: LOC6596524 [Dper_GL26664]
   KEGG R00941

20. Formate:tetrahydrofolate ligase (ADP-forming), EC 3.5.4.9, 6.3.4.3
   ATP + formate + (6S)-5,6,7,8-tetrahydrofolate ⇌ 10-formyltetrahydrofolate(2-) + ADP + phosphate  (intracellular)
   Genes: pug [Dper_GL11980] or LOC6587343 [Dper_GL24458] or Gart [Dper_GL25777]
   KEGG R00943

21. 5,6,7,8-tetrahydrofolate:NAD+ oxidoreductase, EC 1.5.1.3
   2 H(+) + 2 NADH(2-) + folate ⇌ (6S)-5,6,7,8-tetrahydrofolate + 2 NAD(+)  (intracellular)
   Genes: Dhfr [Dper_GL22182]
   KEGG R00937

22. 5,6,7,8-tetrahydrofolate:NADP+ oxidoreductase, EC 1.5.1.3
   2 H(+) + 2 NADPH + folate ⇌ 2 NADP(+) + (6S)-5,6,7,8-tetrahydrofolate  (intracellular)
   Genes: Dhfr [Dper_GL22182]
   KEGG R00940

23. 5,10-Methylenetetrahydrofolate:D-alanine 2-hydroxymethyltransferase, EC 2.1.2.7
   D-alanine zwitterion + (6R)-5,10-methylenetetrahydrofolate + H2O ⇌ 2-methylserine zwitterion + (6S)-5,6,7,8-tetrahydrofolate  (intracellular)
   Genes: Shmt [Dper_GL14967] or LOC6596646 [Dper_GL26626]
   KEGG R01225

24. 5-Formyltetrahydrofolate cyclo-ligase (ADP-forming), EC 6.3.3.2
   H(+) + ATP + 5-Formyltetrahydrofolate ⇌ H(+) + (6R)-5,10-methenyltetrahydrofolate + ADP + phosphate  (intracellular)
   Genes: Dper_GL11441
   KEGG R02301

25. S-Aminomethyldihydrolipoylprotein:(6S)-tetrahydrofolate aminomethyltransferase (ammonia-forming), EC 2.1.2.10
   H2O + (6R)-5,10-methenyltetrahydrofolate ⇌ H(+) + 5-Formyltetrahydrofolate  (intracellular)
   Genes: LOC6596646 [Dper_GL26626]
   KEGG R02300